Biotin biosynthesis in Candidatus Methylospira mobilis

Class: Cofactor biosynthesis. Proteins placed by automatic annotation (unreviewed entries).

Sub-pathway: 7,8-diaminononanoate from 8-amino-7-oxononanoate (SAM route)
Step 1 of 1: adenosylmethionine--8-amino-7-oxononanoate transaminase (EC 2.6.1.62). Genes: bioA (F6R98_20510, A0A5Q0BRL7)
  (8S)-8-amino-7-oxononanoate + S-adenosyl-L-methionine = S-adenosyl-4-methylsulfanyl-2-oxobutanoate + (7R,8S)-7,8-diammoniononanoate [RHEA:16861]

Sub-pathway: biotin from 7,8-diaminononanoate
Step 1 of 2: dethiobiotin synthase (EC 6.3.3.3). Genes: bioD (F6R98_07600, A0A5Q0BJZ1)
  (7R,8S)-7,8-diammoniononanoate + CO2 + ATP = (4R,5S)-dethiobiotin + ADP + phosphate + 3 H(+) [RHEA:15805]
Step 2 of 2: biotin synthase (EC 2.8.1.6). Genes: bioB (F6R98_07580, A0A5Q0BSF6)
  (4R,5S)-dethiobiotin + (sulfur carrier)-SH + 2 reduced [2Fe-2S]-[ferredoxin] + 2 S-adenosyl-L-methionine = (sulfur carrier)-H + biotin + 2 5'-deoxyadenosine + 2 L-methionine + 2 oxidized [2Fe-2S]-[ferredoxin] [RHEA:22060]

Not placed at a step:
Member: malonyl-[acyl-carrier protein] O-methyltransferase (EC 2.1.1.197). Genes: bioC (F6R98_07595, A0A5Q0BF55)
  malonyl-[ACP] + S-adenosyl-L-methionine = malonyl-[ACP] methyl ester + S-adenosyl-L-homocysteine [RHEA:17105]
Member: 8-amino-7-oxononanoate synthase (EC 2.3.1.47). Genes: bioF (F6R98_07585, A0A5Q0BSE3)
  6-carboxyhexanoyl-[ACP] + L-alanine + H(+) = (8S)-8-amino-7-oxononanoate + holo-[ACP] + CO2 [RHEA:42288]
Member: pimeloyl-[acyl-carrier protein] methyl ester esterase (EC 3.1.1.85). Genes: bioH (F6R98_07590, A0A5Q0BH97)
  6-carboxyhexanoyl-[ACP] methyl ester + H2O = 6-carboxyhexanoyl-[ACP] + methanol + H(+) [RHEA:42700]
